MapMan bin: S-assimilation > S-scavenging
Species: Physcomitrium patens
Database: MapMan bin assignment (MapMan 3, cosmoss V1.6)
Identifier: 14.10
Parent bin: S-assimilation

Genes assigned to this bin (2):
- Pp1s270_13V6.1
- Pp1s88_194V6.1
